Coenzyme A biosynthesis in Streptomyces cacaoi

Class: Cofactor biosynthesis. Proteins placed by automatic annotation (unreviewed entries).

Sub-pathway: CoA from (R)-pantothenate
Step 1 of 5: pantothenate kinase (EC 2.7.1.33). Genes: coaA (SCA03_13240, A0A4Y3QW10), coaX (SCA03_41310, A0A4Y3R6P4)
  (R)-pantothenate + ATP = (R)-4'-phosphopantothenate + ADP + H(+) [RHEA:16373]
Step 3 of 5: phosphopantothenoylcysteine decarboxylase (EC 4.1.1.36); phosphopantothenate--cysteine ligase (CTP) (EC 6.3.2.5). Genes: coaBC (SCA03_33830, A0A4Y3R048)
  N-[(R)-4-phosphopantothenoyl]-L-cysteine + H(+) = (R)-4'-phosphopantetheine + CO2 [RHEA:16793]
  (R)-4'-phosphopantothenate + L-cysteine + CTP = N-[(R)-4-phosphopantothenoyl]-L-cysteine + CMP + diphosphate + H(+) [RHEA:19397]
Step 4 of 5: pantetheine-phosphate adenylyltransferase (EC 2.7.7.3). Genes: coaD (SCA03_41540, A0A4Y3R4B8)
  (R)-4'-phosphopantetheine + ATP + H(+) = 3'-dephospho-CoA + diphosphate [RHEA:19801]
Step 5 of 5: dephospho-CoA kinase (EC 2.7.1.24). Genes: coaE (SCA03_42590, A0A4Y3R4N4)
  3'-dephospho-CoA + ATP = ADP + CoA + H(+) [RHEA:18245]
